Organism: Moritella marina ATCC 15381. Proteins placed by automatic annotation (unreviewed entries).

Sub-pathway: 7,8-diaminononanoate from 8-amino-7-oxononanoate (SAM route)
Step 1 of 1: adenosylmethionine--8-amino-7-oxononanoate transaminase (EC 2.6.1.62). Genes: bioA (FR932_07780, A0A5J6WHY9)
  (8S)-8-amino-7-oxononanoate + S-adenosyl-L-methionine = S-adenosyl-4-methylsulfanyl-2-oxobutanoate + (7R,8S)-7,8-diammoniononanoate [RHEA:16861]

Sub-pathway: biotin from 7,8-diaminononanoate
Step 1 of 2: dethiobiotin synthase (EC 6.3.3.3). Genes: bioD (FR932_07760, A0A5J6WLU0)
  (7R,8S)-7,8-diammoniononanoate + CO2 + ATP = (4R,5S)-dethiobiotin + ADP + phosphate + 3 H(+) [RHEA:15805]
Step 2 of 2: biotin synthase (EC 2.8.1.6). Genes: bioB (FR932_07775, A0A5J6WKE3)
  (4R,5S)-dethiobiotin + (sulfur carrier)-SH + 2 reduced [2Fe-2S]-[ferredoxin] + 2 S-adenosyl-L-methionine = (sulfur carrier)-H + biotin + 2 5'-deoxyadenosine + 2 L-methionine + 2 oxidized [2Fe-2S]-[ferredoxin] [RHEA:22060]

Not placed at a step:
Member: malonyl-[acyl-carrier protein] O-methyltransferase (EC 2.1.1.197). Genes: bioC (FR932_07765, A0A5J6WI65)
  malonyl-[ACP] + S-adenosyl-L-methionine = malonyl-[ACP] methyl ester + S-adenosyl-L-homocysteine [RHEA:17105]
Member: pimeloyl-[acyl-carrier protein] methyl ester esterase (EC 3.1.1.85). Genes: bioH (FR932_18760, A0A5J6WNH1)
  6-carboxyhexanoyl-[ACP] methyl ester + H2O = 6-carboxyhexanoyl-[ACP] + methanol + H(+) [RHEA:42700]

Pathway: biotin biosynthesis (cofactor biosynthesis) in Moritella marina ATCC 15381.
